Pentose phosphate pathway - Erwinia tracheiphila
KEGG pathway etp00030
Organism: Erwinia tracheiphila (Prokaryotes > Bacteria > Enterobacteria > Erwinia)
The steps and any description are KEGG's general ones. This genome's genes are matched to them by orthology.
Only part of this genome's gene assignments is listed here.
Class: Metabolism > Carbohydrate metabolism

The pentose phosphate pathway is a process of glucose turnover that produces NADPH as reducing equivalents and pentoses as essential parts of nucleotides. There are two different phases in the pathway. One is irreversible oxidative phase in which glucose-6P is converted to ribulose-5P by oxidative decarboxylation, and NADPH is generated. The other is reversible non-oxidative phase in which phosphorylated sugars are interconverted to generate xylulose-5P, ribulose-5P, and ribose-5P. Phosphoribosyl pyrophosphate (PRPP) formed from ribose-5P is an activated compound used in the biosynthesis of histidine and purine/pyrimidine nucleotides. This pathway map also shows the Entner-Doudoroff pathway where 6-P-gluconate is dehydrated and then cleaved into pyruvate and glyceraldehyde-3P.

Pentose phosphate pathway (Pentose phosphate cycle) (module M00004, complete in this genome):
1. beta-D-Glucose 6-phosphate => D-Glucono-1,5-lactone 6-phosphate. beta-D-Glucose 6-phosphate + NADP+ <=> D-Glucono-1,5-lactone 6-phosphate + NADPH + H+ (R02736, EC 1.1.1.363, 1.1.1.49). Catalysed by glucose-6-phosphate 1-dehydrogenase: zwf (LU633_11465). Alternatively: beta-D-Glucose 6-phosphate + NAD+ <=> D-Glucono-1,5-lactone 6-phosphate + NADH + H+ (R10907, EC 1.1.1.363). Catalysed by glucose-6-phosphate 1-dehydrogenase: zwf.
2. D-Glucono-1,5-lactone 6-phosphate => 6-Phospho-D-gluconate. D-Glucono-1,5-lactone 6-phosphate + H2O <=> 6-Phospho-D-gluconate (R02035, EC 3.1.1.31). Catalysed by 6-phosphogluconolactonase: LU633_05550, pgl (LU633_16400), LU633_21705.
3. 6-Phospho-D-gluconate => D-Ribulose 5-phosphate. 6-Phospho-D-gluconate + NADP+ <=> D-Ribulose 5-phosphate + CO2 + NADPH + H+ (R01528, EC 1.1.1.44). Catalysed by 6-phosphogluconate dehydrogenase: gndA (LU633_16505). Alternatively: 6-Phospho-D-gluconate + NAD+ <=> D-Ribulose 5-phosphate + CO2 + NADH + H+ (R10221, EC 1.1.1.343). Catalysed by 6-phosphogluconate dehydrogenase: gndA.
4. D-Ribulose 5-phosphate <=> D-Xylulose 5-phosphate (R01529, EC 5.1.3.1). Catalysed by ribulose-phosphate 3-epimerase: rpe (LU633_02655).
5. From the product of step 3: D-Ribulose 5-phosphate <=> D-Ribose 5-phosphate. D-Ribose 5-phosphate <=> D-Ribulose 5-phosphate (R01056, EC 5.3.1.6). Catalysed by ribose 5-phosphate isomerase A: rpiA (LU633_18900).
6. D-Ribose 5-phosphate + D-Xylulose 5-phosphate <=> Sedoheptulose 7-phosphate + D-Glyceraldehyde 3-phosphate. Sedoheptulose 7-phosphate + D-Glyceraldehyde 3-phosphate <=> D-Ribose 5-phosphate + D-Xylulose 5-phosphate (R01641, EC 2.2.1.1). Catalysed by transketolase: tkt (LU633_17970), tkt (LU633_18960).
7. Sedoheptulose 7-phosphate + D-Glyceraldehyde 3-phosphate <=> D-Erythrose 4-phosphate + D-Fructose 6-phosphate (R08575, EC 2.2.1.2). Catalysed by transaldolase: tal (LU633_17975), tal (LU633_21275).
8. D-Erythrose 4-phosphate + D-Xylulose 5-phosphate <=> D-Fructose 6-phosphate + D-Glyceraldehyde 3-phosphate. D-Fructose 6-phosphate + D-Glyceraldehyde 3-phosphate <=> D-Erythrose 4-phosphate + D-Xylulose 5-phosphate (R01067, EC 2.2.1.1). Catalysed by transketolase: tkt.
9. D-Fructose 6-phosphate <=> alpha-D-Glucose 6-phosphate. alpha-D-Glucose 6-phosphate <=> D-Fructose 6-phosphate (R13199, EC 5.3.1.9). Catalysed by glucose-6-phosphate isomerase: pgi (LU633_24595).
10. alpha-D-Glucose 6-phosphate <=> beta-D-Glucose 6-phosphate (R02739, EC 5.3.1.9). Catalysed by glucose-6-phosphate isomerase: pgi.

Formaldehyde assimilation, ribulose monophosphate pathway (module M00345, partly present):
1. D-Ribulose 5-phosphate + Formaldehyde <=> D-arabino-Hex-3-ulose 6-phosphate. Reaction R05338.
2. D-arabino-Hex-3-ulose 6-phosphate <=> D-Fructose 6-phosphate. Reaction R05339.
3. D-Fructose 6-phosphate => D-Fructose 1,6-bisphosphate. ATP + D-Fructose 6-phosphate <=> ADP + D-Fructose 1,6-bisphosphate (R00756, EC 2.7.1.11). Catalysed by 6-phosphofructokinase 1: pfkA (LU633_24040).
4. D-Fructose 1,6-bisphosphate <=> D-Glyceraldehyde 3-phosphate. D-Fructose 1,6-bisphosphate <=> Glycerone phosphate + D-Glyceraldehyde 3-phosphate (R01068, EC 4.1.2.13). Catalysed by fructose-bisphosphate aldolase, class II: fbaA (LU633_18935).

Further reactions:
* 2-Dehydro-3-deoxy-6-phospho-D-gluconate <=> D-Glyceraldehyde 3-phosphate + Pyruvate (R05605, EC 4.1.2.14). Catalysed by 2-dehydro-3-deoxyphosphogluconate aldolase / (4S)-4-hydroxy-2-oxoglutarate aldolase: LU633_11470.
* D-Ribose 5-phosphate <=> 5-Phospho-alpha-D-ribose 1-diphosphate. ATP + D-Ribose 5-phosphate <=> AMP + 5-Phospho-alpha-D-ribose 1-diphosphate (R01049, EC 2.7.6.1). Catalysed by ribose-phosphate pyrophosphokinase: prs (LU633_14550).
* 2-Dehydro-3-deoxy-D-gluconate => 2-Dehydro-3-deoxy-6-phospho-D-gluconate. ATP + 2-Dehydro-3-deoxy-D-gluconate <=> ADP + 2-Dehydro-3-deoxy-6-phospho-D-gluconate (R01541, EC 2.7.1.45). Catalysed by 2-dehydro-3-deoxygluconokinase: LU633_00815.
* D-Fructose 1,6-bisphosphate => D-Fructose 6-phosphate. D-Fructose 1,6-bisphosphate + H2O <=> D-Fructose 6-phosphate + Orthophosphate (R00762, EC 3.1.3.11). Catalysed by fructose-1,6-bisphosphatase II: glpX (LU633_23950); fructose-1,6-bisphosphatase I: fbp (LU633_21775).
* alpha-D-Glucose 6-phosphate <=> beta-D-Fructose 6-phosphate (R02740, EC 5.3.1.9). Catalysed by glucose-6-phosphate isomerase: pgi.
* D-Glucono-1,5-lactone => D-Gluconic acid. D-Glucono-1,5-lactone + H2O <=> D-Gluconic acid (R01519, EC 3.1.1.17). Catalysed by gluconolactonase: LU633_13480, LU633_19540.
* alpha-D-Ribose 1-phosphate <=> D-Ribose 5-phosphate (R01057, EC 5.4.2.2, 5.4.2.7). Catalysed by phosphoglucomutase: pgm (LU633_08900); phosphopentomutase: deoB (LU633_21380).
* 2-Deoxy-D-ribose 1-phosphate <=> 2-Deoxy-D-ribose 5-phosphate (R02749, EC 5.4.2.7). Catalysed by phosphopentomutase: deoB.
* 2-Deoxy-D-ribose 5-phosphate <=> D-Glyceraldehyde 3-phosphate. 2-Deoxy-D-ribose 5-phosphate <=> D-Glyceraldehyde 3-phosphate + Acetaldehyde (R01066, EC 4.1.2.4). Catalysed by deoxyribose-phosphate aldolase: deoC (LU633_21390).

Modules complete in this genome:
* Pentose phosphate pathway (Pentose phosphate cycle) (M00004)
* PRPP biosynthesis, ribose-5P => PRPP (M00005)
* Pentose phosphate pathway, oxidative phase, glucose-6P => ribulose-5P (M00006)
* Pentose phosphate pathway, non-oxidative phase, fructose-6P => ribose-5P (M00007)
